Regulon: maker-scaffold00491-augustus-gene-1.11 targets (part 1 of 2)
Species: Castanea mollissima
Database: PlantRegMap

Genes with the motif in their promoter (1920):
augustus_masked-scaffold00002-abinit-gene-3.4, augustus_masked-scaffold00005-abinit-gene-1.9, augustus_masked-scaffold00016-abinit-gene-2.7, augustus_masked-scaffold00018-abinit-gene-2.0, augustus_masked-scaffold00032-abinit-gene-2.0, augustus_masked-scaffold00043-abinit-gene-2.1, augustus_masked-scaffold00056-abinit-gene-1.9, augustus_masked-scaffold00090-abinit-gene-1.19, augustus_masked-scaffold00091-abinit-gene-1.10, augustus_masked-scaffold00114-abinit-gene-0.1, augustus_masked-scaffold00134-abinit-gene-1.2, augustus_masked-scaffold00158-abinit-gene-0.15, augustus_masked-scaffold00193-abinit-gene-1.0, augustus_masked-scaffold00214-abinit-gene-0.0, augustus_masked-scaffold00215-abinit-gene-1.5, augustus_masked-scaffold00251-abinit-gene-1.6, augustus_masked-scaffold00257-abinit-gene-0.3, augustus_masked-scaffold00285-abinit-gene-1.0, augustus_masked-scaffold00311-abinit-gene-0.8, augustus_masked-scaffold00317-abinit-gene-0.0, augustus_masked-scaffold00355-abinit-gene-0.3, augustus_masked-scaffold00400-abinit-gene-0.4, augustus_masked-scaffold00485-abinit-gene-0.2, augustus_masked-scaffold00521-abinit-gene-0.15, augustus_masked-scaffold00530-abinit-gene-0.1,
augustus_masked-scaffold00535-abinit-gene-1.2, augustus_masked-scaffold00550-abinit-gene-1.0, augustus_masked-scaffold00552-abinit-gene-0.6, augustus_masked-scaffold00571-abinit-gene-0.8, augustus_masked-scaffold00629-abinit-gene-0.26, augustus_masked-scaffold00678-abinit-gene-0.6, augustus_masked-scaffold00708-abinit-gene-0.2, augustus_masked-scaffold00764-abinit-gene-0.5, augustus_masked-scaffold00772-abinit-gene-0.1, augustus_masked-scaffold00838-abinit-gene-0.12, augustus_masked-scaffold00846-abinit-gene-0.16, augustus_masked-scaffold00985-abinit-gene-0.5, augustus_masked-scaffold01016-abinit-gene-0.7, augustus_masked-scaffold01085-abinit-gene-0.13, augustus_masked-scaffold01113-abinit-gene-0.16, augustus_masked-scaffold01146-abinit-gene-0.16, augustus_masked-scaffold01250-abinit-gene-0.10, augustus_masked-scaffold01258-abinit-gene-0.10, augustus_masked-scaffold01270-abinit-gene-0.7, augustus_masked-scaffold01388-abinit-gene-0.3, augustus_masked-scaffold01415-abinit-gene-0.2, augustus_masked-scaffold01444-abinit-gene-0.4, augustus_masked-scaffold01501-abinit-gene-0.5, augustus_masked-scaffold01510-abinit-gene-0.8, augustus_masked-scaffold01608-abinit-gene-0.4,
augustus_masked-scaffold01707-abinit-gene-0.4, augustus_masked-scaffold01713-abinit-gene-0.2, augustus_masked-scaffold01843-abinit-gene-0.9, augustus_masked-scaffold01949-abinit-gene-0.12, augustus_masked-scaffold02168-abinit-gene-0.1, augustus_masked-scaffold02313-abinit-gene-0.3, augustus_masked-scaffold02362-abinit-gene-0.10, augustus_masked-scaffold02401-abinit-gene-0.7, augustus_masked-scaffold02443-abinit-gene-0.5, augustus_masked-scaffold02463-abinit-gene-0.5, augustus_masked-scaffold02586-abinit-gene-0.2, augustus_masked-scaffold02598-abinit-gene-0.6, augustus_masked-scaffold02611-abinit-gene-0.4, augustus_masked-scaffold02664-abinit-gene-0.5, augustus_masked-scaffold02701-abinit-gene-0.2, augustus_masked-scaffold02727-abinit-gene-0.4, augustus_masked-scaffold02843-abinit-gene-0.5, augustus_masked-scaffold02873-abinit-gene-0.2, augustus_masked-scaffold02887-abinit-gene-0.10, augustus_masked-scaffold02982-abinit-gene-0.3, augustus_masked-scaffold03013-abinit-gene-0.4, augustus_masked-scaffold03334-abinit-gene-0.4, augustus_masked-scaffold03558-abinit-gene-0.2, augustus_masked-scaffold03637-abinit-gene-0.6, augustus_masked-scaffold03713-abinit-gene-0.3,
augustus_masked-scaffold03814-abinit-gene-0.1, augustus_masked-scaffold03904-abinit-gene-0.4, augustus_masked-scaffold04093-abinit-gene-0.0, augustus_masked-scaffold04097-abinit-gene-0.0, augustus_masked-scaffold04148-abinit-gene-0.4, augustus_masked-scaffold04208-abinit-gene-0.4, augustus_masked-scaffold04410-abinit-gene-0.2, augustus_masked-scaffold04704-abinit-gene-0.4, augustus_masked-scaffold04713-abinit-gene-0.0, augustus_masked-scaffold04750-abinit-gene-0.7, augustus_masked-scaffold04962-abinit-gene-0.6, augustus_masked-scaffold05058-abinit-gene-0.7, augustus_masked-scaffold05300-abinit-gene-0.3, augustus_masked-scaffold05304-abinit-gene-0.5, augustus_masked-scaffold05434-abinit-gene-0.1, augustus_masked-scaffold05436-abinit-gene-0.1, augustus_masked-scaffold05482-abinit-gene-0.0, augustus_masked-scaffold05639-abinit-gene-0.2, augustus_masked-scaffold05755-abinit-gene-0.0, augustus_masked-scaffold05776-abinit-gene-0.0, augustus_masked-scaffold05969-abinit-gene-0.1, augustus_masked-scaffold06148-abinit-gene-0.0, augustus_masked-scaffold06149-abinit-gene-0.7, augustus_masked-scaffold06361-abinit-gene-0.1, augustus_masked-scaffold06372-abinit-gene-0.5,
augustus_masked-scaffold06427-abinit-gene-0.5, augustus_masked-scaffold06509-abinit-gene-0.4, augustus_masked-scaffold06687-abinit-gene-0.1, augustus_masked-scaffold06707-abinit-gene-0.1, augustus_masked-scaffold07020-abinit-gene-0.1, augustus_masked-scaffold07160-abinit-gene-0.0, augustus_masked-scaffold07163-abinit-gene-0.1, augustus_masked-scaffold07193-abinit-gene-0.2, augustus_masked-scaffold07335-abinit-gene-0.1, augustus_masked-scaffold07356-abinit-gene-0.0, augustus_masked-scaffold07373-abinit-gene-0.0, augustus_masked-scaffold07375-abinit-gene-0.2, augustus_masked-scaffold07382-abinit-gene-0.1, augustus_masked-scaffold07512-abinit-gene-0.1, augustus_masked-scaffold07595-abinit-gene-0.1, augustus_masked-scaffold07750-abinit-gene-0.3, augustus_masked-scaffold07760-abinit-gene-0.2, augustus_masked-scaffold07902-abinit-gene-0.0, augustus_masked-scaffold07998-abinit-gene-0.0, augustus_masked-scaffold08223-abinit-gene-0.0, augustus_masked-scaffold08265-abinit-gene-0.0, augustus_masked-scaffold08558-abinit-gene-0.0, augustus_masked-scaffold08917-abinit-gene-0.2, augustus_masked-scaffold09143-abinit-gene-0.0, augustus_masked-scaffold09939-abinit-gene-0.1,
augustus_masked-scaffold10009-abinit-gene-0.0, augustus_masked-scaffold10175-abinit-gene-0.3, augustus_masked-scaffold10282-abinit-gene-0.0, augustus_masked-scaffold10576-abinit-gene-0.1, augustus_masked-scaffold10665-abinit-gene-0.0, augustus_masked-scaffold11581-abinit-gene-0.1, augustus_masked-scaffold12131-abinit-gene-0.3, augustus_masked-scaffold12546-abinit-gene-0.1, augustus_masked-scaffold12641-abinit-gene-0.4, augustus_masked-scaffold13058-abinit-gene-0.0, augustus_masked-scaffold13287-abinit-gene-0.1, augustus_masked-scaffold13405-abinit-gene-0.0, augustus_masked-scaffold13619-abinit-gene-0.0, augustus_masked-scaffold13875-abinit-gene-0.1, augustus_masked-scaffold15867-abinit-gene-0.0, augustus_masked-scaffold16245-abinit-gene-0.0, augustus_masked-scaffold17033-abinit-gene-0.0, augustus_masked-scaffold17051-abinit-gene-0.1, augustus_masked-scaffold17377-abinit-gene-0.0, augustus_masked-scaffold18625-abinit-gene-0.0, augustus_masked-scaffold19618-abinit-gene-0.0, augustus_masked-scaffold20470-abinit-gene-0.0, augustus_masked-scaffold20672-abinit-gene-0.0, augustus_masked-scaffold20734-abinit-gene-0.0, augustus_masked-scaffold20787-abinit-gene-0.1,
augustus_masked-scaffold20797-abinit-gene-0.0, augustus_masked-scaffold21356-abinit-gene-0.0, augustus_masked-scaffold21437-abinit-gene-0.0, augustus_masked-scaffold22073-abinit-gene-0.0, augustus_masked-scaffold22090-abinit-gene-0.0, augustus_masked-scaffold22560-abinit-gene-0.1, augustus_masked-scaffold22805-abinit-gene-0.1, augustus_masked-scaffold22845-abinit-gene-0.0, augustus_masked-scaffold22861-abinit-gene-0.0, augustus_masked-scaffold24662-abinit-gene-0.0, augustus_masked-scaffold25663-abinit-gene-0.0, augustus_masked-scaffold26861-abinit-gene-0.0, augustus_masked-scaffold27167-abinit-gene-0.0, augustus_masked-scaffold33663-abinit-gene-0.0, augustus_masked-scaffold34566-abinit-gene-0.0, augustus_masked-scaffold34636-abinit-gene-0.1, augustus_masked-scaffold39233-abinit-gene-0.0, augustus_masked-scaffold41151-abinit-gene-0.0, g10150, g10230, g10275, g10278, g10284, g10343, g10408,
g10428, g10594, g10623, g10664, g10768, g10835, g10888, g11008, g11015, g11134, g11217, g11237, g11260, g11269, g11284, g11287, g11289, g11439, g11496, g11557, g11560, g11597, g1171, g11734, g11888,
g11909, g11933, g1195, g11964, g11981, g12040, g1205, g12051, g12077, g12088, g12108, g12203, g12244, g12256, g12264, g12359, g12627, g12630, g12826, g12848, g13006, g13031, g13035, g13128, g13154,
g13206, g1324, g13428, g13432, g13492, g13534, g13546, g13552, g13563, g13564, g13576, g1364, g13652, g13653, g1366, g1367, g13682, g13767, g1379, g13804, g13935, g13957, g14038, g14055, g14104,
g14105, g14123, g14125, g14126, g14131, g14157, g1419, g1423, g14356, g14370, g14380, g14525, g14534, g14591, g1465, g14694, g14789, g14850, g1487, g14917, g150, g15011, g15023, g1510, g15281,
g15328, g15423, g15447, g15597, g15599, g15624, g15719, g15844, g15917, g15929, g15949, g16006, g16131, g16150, g16202, g16330, g16455, g1652, g16591, g16855, g16859, g16868, g16893, g16905, g16950,
g17053, g17195, g17209, g17215, g17435, g17519, g17582, g17631, g17649, g17652, g17662, g17681, g17712, g17773, g17913, g17927, g18030, g18079, g18167, g18168, g18186, g18198, g18283, g1834, g18404,
g18512, g18536, g18562, g18617, g18670, g18730, g18770, g18918, g18965, g19057, g19193, g19255, g19280, g19519, g19565, g19658, g19688, g19769, g19820, g19827, g19892, g19928, g19929, g20013, g20041,
g20059, g2011, g20195, g2020, g20289, g2034, g20373, g20483, g2056, g2057, g20618, g20666, g20697, g20700, g20743, g20746, g20836, g20910, g20924, g20925, g2094, g21189, g21265, g21296, g21302,
g21305, g21341, g21532, g21534, g21541, g2158, g21584, g21615, g21680, g21756, g21773, g21843, g21922, g22, g2201, g22108, g22109, g22131, g22226, g22271, g22375, g22385, g22401, g22454, g22461,
g2251, g22818, g22819, g22839, g22880, g22926, g2297, g23083, g23105, g23114, g23134, g23144, g23254, g23312, g23318, g23368, g23386, g2339, g23468, g23563, g23692, g2380, g23819, g23825, g23850,
g23898, g24142, g24197, g24266, g24326, g24355, g24408, g24417, g24430, g24457, g24471, g24474, g24476, g24540, g24547, g24586, g24670, g24680, g24685, g24704, g24759, g24820, g24828, g24830, g24901,
g24978, g25048, g25056, g25142, g25186, g25266, g25359, g2536, g25415, g2545, g25525, g25575, g25605, g25728, g25740, g25741, g25803, g26001, g26015, g26149, g26151, g26157, g26247, g26292, g26356,
g26371, g26401, g26419, g26560, g26565, g26566, g26584, g26590, g26718, g26762, g26856, g26865, g26894, g26946, g27207, g27248, g27263, g27326, g27330, g27367, g27375, g27431, g27492, g27580, g27589,
g27660, g27670, g27760, g27809, g27883, g27887, g27911, g28056, g28178, g28195, g28235, g28266, g28304, g28328, g28333, g28345, g28349, g28354, g28593, g28655, g28703, g28729, g28738, g28778, g28852,
g28869, g28922, g28923, g28957, g28973, g28975, g29012, g29018, g29109, g29112, g29141, g29177, g29206, g29207, g2921, g29383, g29441, g29513, g29532, g29564, g2966, g29720, g29916, g29939, g30009,
g30010, g3002, g30062, g3007, g30084, g30128, g30198, g30273, g30282, g30298, g30304, g30305, g30314, g30394, g30418, g30537, g30561, g30594, g30740, g30764, g30791, g30792, g30808, g30943, g30980,
g31015, g31048, g31069, g31131, g31167, g31194, g31263, g31308, g31332, g31338, g31345, g31419, g31445, g31467, g31497, g31554, g31714, g31716, g31721, g31810, g32077, g3217, g32191, g32226, g32340,
g3240, g32574, g326, g32615, g32840, g33031, g33034, g33058, g33059, g33095, g3315, g33159, g33224, g33253, g33305, g33364, g33399, g33529, g33573, g33598, g33615, g33617, g33721, g33783, g3380,
g33812, g33830, g33895, g33982, g34018, g34109, g34208, g34486, g34574, g3462, g34864, g34884, g34949, g34986, g34997, g35018, g35053, g35127, g35134, g35154, g35191, g35234, g35303, g35321, g35336,
g35362, g35376, g35481, g35499, g35545, g35629, g35785, g35956, g3604, g36133, g36167, g36175, g36213, g36231, g36369, g36395, g36401, g3641, g36432, g36462, g36594, g36595, g36612, g36616, g3677,
g36807, g36897, g36898, g36964, g37016, g37036, g37158, g37286, g37344, g37431, g37440, g37450, g37477, g37596, g37599, g37639, g37684, g37740, g37756, g37771, g37822, g37848, g38024, g382, g38213,
g38216, g38239, g38313, g38394, g38488, g38526, g38592, g38625, g38716, g3875, g3877, g38782, g38883, g38906, g38934, g39020, g39079, g39091, g39109, g3914, g39174, g392, g39201, g39202, g39210,
g39646, g39715, g39762, g39766, g39904, g39953, g39981, g40287, g40307, g40310, g40423, g40552, g4056, g40564, g40681, g40715, g40932, g41000, g41076, g4122, g41266, g41300, g41366, g4137, g41418,
g4143, g41550, g41552, g41609, g41745, g41764, g41791, g41828, g41955, g42167, g42178, g42228, g42255, g42298, g423, g42310, g42326, g4234, g42369, g42383, g4241, g42516, g4253, g42533, g42571,
g42619, g4267, g42866, g42892, g4294, g43059, g43075, g43122, g43302, g43395, g43595, g43630, g43646, g43786, g43822, g43905, g43949, g44080, g44110, g44116, g44123, g44129, g44133, g44201, g44211,
g44284, g4437, g44421, g4443, g44474, g44564, g44580, g44581, g44586, g44732, g45055, g45070, g45094, g45128, g45246, g45268, g45274, g45285, g45295, g45336, g45366, g45479, g4552, g45615, g45650,
g45718, g45735, g45751, g45765, g45815, g45844, g45874, g45894, g45895, g45944, g45965, g45980, g46057, g46073, g46182, g46236, g46256, g46257, g46268, g46296, g46320, g46366, g46373, g46386, g46592,
g46628, g46659, g46706, g46724, g46748, g46840, g4699, g47020, g47038, g47056, g47114, g47160, g47229, g47412, g47491, g47506, g4751, g47520, g47522, g47571, g47572, g47732, g47746, g47828, g47841,
g47951, g47972, g48012, g48127, g48212, g48216, g48330, g48394, g48727, g4883, g48830, g48851, g48949, g48968, g48969, g48975, g49043, g49045, g49176, g49182, g49306, g49419, g49471, g49578, g49735,
g49749, g49767, g49773, g49774, g49833, g49834, g49872, g50062, g50125, g50139, g50204, g50225, g50253, g50271, g50340, g50408, g5042, g50473, g50690, g50706, g50735, g50744, g50799, g50829, g50839,
g50864, g50939, g50963, g51001, g51037, g511, g51113, g51120, g51253, g51273, g5129, g5130, g51401, g51402, g51414, g51418, g51419, g51421, g51589, g51679, g51823, g51842, g51935, g52013, g52052,
g52099, g52148, g52256, g52291, g52371, g52374, g52386, g52391, g52409, g52433, g52492, g525, g52571, g52575, g52590, g52602, g5263, g5268, g52698, g52756, g52945, g52998, g53028, g53085, g5314,
g5317, g5320, g53201, g53225, g53282, g53333, g53370, g5338, g53486, g53497, g53606, g53870, g53954, g5401, g54141, g54151, g54182, g54183, g54263, g54274, g54322, g54344, g54357, g5444, g54459,
g54565, g54601, g54612, g54696, g54730, g54908, g55037, g55056, g55127, g55224, g55249, g55250, g55251, g55256, g55316, g55351, g5543, g5546, g55461, g5557, g55635, g55795, g55821, g55962, g56011,
g56021, g56362, g56438, g5645, g56458, g56548, g56602, g56659, g56687, g56697, g56718, g56740, g56768, g5686, g56909, g56966, g56988, g57043, g57162, g57212, g57224, g57300, g57303, g57391, g574,
g57400, g575, g57575, g57631, g57709, g57768, g57809, g57812, g57822, g57832, g57858, g57864, g57865, g5790, g57909, g57967, g57990, g57991, g58083, g58199, g58367, g58474, g58503, g58508, g58524,
g58594, g58642, g58654, g58703, g58709, g58746, g58869, g58933, g59076, g59077, g59114, g59335, g59367, g59457, g59463, g5947, g59592, g59618, g5966, g59754, g59805, g5981, g59932, g59951, g59979,
g60018, g60092, g60148, g60286, g60348, g60430, g60542, g60590, g60622, g60645, g60649, g60724, g60751, g6089, g6094, g60974, g60999, g61069, g61153, g61188, g61192, g61236, g61238, g61336, g61337,
g61374, g61439, g61457, g6158, g61656, g61662, g61672, g61848, g61940, g61946, g61989, g61993, g62201, g62219, g62311, g6238, g62495, g62496, g62583, g6269, g62721, g62818, g62830, g62890, g62906,
g62962, g6300, g63151, g63163, g63187, g63277, g63344, g63386, g63515, g63559, g63733, g63779, g63795, g63848, g63980, g64006, g64081, g6412, g64180, g64182, g64183, g64233, g64319, g64320, g64326,
g64358, g64386, g64465, g64466, g64479, g64482, g6449, g64617, g64765, g64776, g64913, g64934, g64956, g6498, g65005, g6517, g65200, g6523, g65249, g65474, g65524, g65532, g65550, g65562, g6570,
g65705, g65764, g65766, g65781, g65805, g65809, g66067, g66218, g66264, g6630, g66335, g66362, g66401, g66480, g66510, g66525, g66671, g66707, g66716, g66723, g66724, g66757, g668, g6706, g67249,
g67288, g67311, g67344, g67345, g6739, g67391, g67419, g67436, g67491, g67585, g67590, g6762, g67646, g67705, g67706, g67728, g67752, g6796, g68054, g68116, g68299, g68363, g68578, g68586, g68602,
g68615, g68640, g6877, g68810, g68857, g68862, g68868, g68898, g68900, g6892, g68933, g68968, g69099, g69112, g69125, g69177, g69235, g69262, g69274, g69372, g69380, g69440, g69484, g69591, g69608,
g69636, g69639, g69648, g69677, g69714, g69730, g69830, g69971, g70000, g70134, g70143, g70175, g70229, g70242, g7033, g70337, g70338, g70353, g70422, g70486, g7061, g7072, g70784, g70868, g70945,
g70989, g71177, g71197, g71427, g71435, g71491, g71580, g71676, g71747, g7181, g71819, g71957, g71970, g72030, g7228, g72388, g72445, g7263, g72688, g7271, g72714, g72727, g72879, g72968, g72997,
g731, g73101, g73319, g73352, g7343, g73518, g73593, g73623, g7380, g73875, g73878, g7388, g73916, g74333, g74359, g74403, g74420, g74465, g74731, g74780, g75021, g75114, g7518, g75192, g75282,
g75354, g75409, g75410, g75545, g75608, g75660, g7571, g75749, g75800, g75802, g75954, g76161, g76184, g76192, g76204, g76223, g76335, g76360, g76366, g76409, g76477, g76653, g76828, g76930, g77019,
g7711, g7744, g77616, g77868, g78047, g78563, g78603, g78605, g78671, g78732, g79047, g79048, g7915, g79616, g7974, g79851, g79894, g7995, g80022, g80054, g8008, g801, g80295, g80320, g8048,
g8080, g8132, g8204, g8205, g8248, g8288, g8366, g8460, g8462, g8469, g8490, g8521, g8532, g8580, g8584, g8631, g8712, g8721, g8779, g8792, g8813, g8888, g8912, g8940, g9057,
g9083, g9094, g9288, g9383, g9386, g9438, g9495, g9506, g9527, g9604, g9605, g961, g9725, g9747, g9760, g9780, g9844, g9847, g9927, g9957, g9958, g9995, maker-scaffold00005-snap-gene-2.51, maker-scaffold00016-snap-gene-1.31, maker-scaffold00033-snap-gene-0.22,
maker-scaffold00044-augustus-gene-0.46, maker-scaffold00054-augustus-gene-1.43, maker-scaffold00059-augustus-gene-1.40, maker-scaffold00060-snap-gene-1.69, maker-scaffold00085-augustus-gene-1.41, maker-scaffold00090-snap-gene-1.53, maker-scaffold00094-snap-gene-0.28, maker-scaffold00104-augustus-gene-0.31, maker-scaffold00126-augustus-gene-1.23, maker-scaffold00138-snap-gene-1.45, maker-scaffold00155-snap-gene-1.22, maker-scaffold00183-augustus-gene-0.33, maker-scaffold00185-augustus-gene-1.15, maker-scaffold00206-augustus-gene-0.44, maker-scaffold00207-augustus-gene-1.30, maker-scaffold00273-snap-gene-1.16, maker-scaffold00289-augustus-gene-1.18, maker-scaffold00295-augustus-gene-0.33, maker-scaffold00298-augustus-gene-0.40, maker-scaffold00305-augustus-gene-0.32, maker-scaffold00306-augustus-gene-0.18, maker-scaffold00307-snap-gene-1.22, maker-scaffold00341-augustus-gene-0.39, maker-scaffold00369-snap-gene-1.12, maker-scaffold00371-snap-gene-0.27
